Aminoacyl-tRNA synthetases in Sphingosinicella microcystinivorans B-9

Genome GCF_003967095.1 (Alphaproteobacteria); 22 of 26 orthologous groups present.

- AlaS, Alanyl-tRNA synthetase (COG0013; EC 6.1.1.7): SmB9_RS13640 (WP_121049977.1, 881 aa)
- ArgS, Arginyl-tRNA synthetase (COG0018; EC 6.1.1.19): SmB9_RS17560 (WP_121051975.1, 578 aa)
- AspS, Aspartyl-tRNA synthetase (COG0173; EC 6.1.1.12): SmB9_RS15405 (WP_121052916.1, 595 aa)
- CysS, Cysteinyl-tRNA synthetase (COG0215; EC 6.1.1.16): SmB9_RS17820 (WP_121052058.1, 473 aa)
- GatA, Asp-tRNAAsn/Glu-tRNAGln amidotransferase A subunit or related amidase (COG0154; EC 6.3.5.7): SmB9_RS00855 (WP_197723669.1, 627 aa), SmB9_RS08390 (WP_121047584.1, 447 aa), SmB9_RS08915 (WP_197723709.1, 438 aa), SmB9_RS09690 (WP_121047772.1, 497 aa), SmB9_RS11475 (WP_121048086.1, 491 aa), SmB9_RS14695 (WP_121047029.1, 493 aa)
- GatB, Asp-tRNAAsn/Glu-tRNAGln amidotransferase B subunit (COG0064): SmB9_RS11485 (WP_121048087.1, 495 aa)
- GatC, Asp-tRNAAsn/Glu-tRNAGln amidotransferase C subunit (COG0721): SmB9_RS11470 (WP_121048085.1, 95 aa)
- GlyS, Glycyl-tRNA synthetase beta subunit (COG0751; EC 6.1.1.14): SmB9_RS02210 (WP_121051068.1, 730 aa)
- GlyQ, Glycyl-tRNA synthetase alpha subunit (COG0752; EC 6.1.1.14): SmB9_RS02215 (WP_121051070.1, 288 aa)
- HisS, Histidyl-tRNA synthetase (COG0124; EC 6.1.1.21): SmB9_RS05615 (WP_121047094.1, 442 aa)
- IleS, Isoleucyl-tRNA synthetase (COG0060; EC 6.1.1.5): SmB9_RS02955 (WP_121051623.1, 955 aa)
- LeuS, Leucyl-tRNA synthetase (COG0495; EC 6.1.1.4): SmB9_RS03780 (WP_121053743.1, 831 aa)
- LysS, Lysyl-tRNA synthetase (class I) (COG1384; EC 6.1.1.6): SmB9_RS12365 (WP_121048419.1, 522 aa)
- MetG, Methionyl-tRNA synthetase (COG0143; EC 6.1.1.10): SmB9_RS13250 (WP_121048878.1, 519 aa)
- PheS, Phenylalanyl-tRNA synthetase alpha subunit (COG0016; EC 6.1.1.20): SmB9_RS01460 (WP_121050715.1, 360 aa)
- PheT, Phenylalanyl-tRNA synthetase beta subunit (COG0072; EC 6.1.1.20): SmB9_RS01455 (WP_121050713.1, 790 aa)
- ProS, Prolyl-tRNA synthetase (COG0442; EC 6.1.1.15): SmB9_RS12905 (WP_121048701.1, 429 aa)
- SerS, Seryl-tRNA synthetase (COG0172; EC 6.1.1.11): SmB9_RS05030 (WP_121053523.1, 423 aa)
- TrpS, Tryptophanyl-tRNA synthetase (COG0180; EC 6.1.1.2): SmB9_RS03210 (WP_121051396.1, 336 aa)
- TyrS, Tyrosyl-tRNA synthetase (COG0162; EC 6.1.1.1): SmB9_RS16010 (WP_121052789.1, 407 aa)
- ThrS, Threonyl-tRNA synthetase (COG0441; EC 6.1.1.3): SmB9_RS07215 (WP_121047377.1, 662 aa)
- ValS, Valyl-tRNA synthetase (COG0525; EC 6.1.1.9): SmB9_RS12205 (WP_121048330.1, 899 aa)
Not found in this genome: AsnS (COG0017), GRS1 (COG0423), LysU (COG1190), SepRS (COG2024)
